Pathway: Steroid degradation - Marixanthomonas sp. SCSIO 43207
KEGG pathway marx00984
Organism: Marixanthomonas sp. SCSIO 43207 (Prokaryotes > Bacteria > Bacteroidota > Marixanthomonas)
Projected from a reference pathway through KEGG orthologs, so not all of it need apply to this organism.
Class: Metabolism > Xenobiotics biodegradation and metabolism

[Reactions]
  3-[(3aS,4S,5R,7aS)-5-Hydroxy-7a-methyl-1-oxooctahydro-1H-inden-4-yl]-3-oxopropanoyl-CoA => Acetyl-CoA + (3aS,4S,5R,7aS)-5-Hydroxy-7a-methyl-1-oxooctahydro-1H-indene-4-carboxyl-CoA. 3-[(3aS,4S,5R,7aS)-5-Hydroxy-7a-methyl-1-oxooctahydro-1H-inden-4-yl]-3-oxopropanoyl-CoA + CoA <=> (3aS,4S,5R,7aS)-5-Hydroxy-7a-methyl-1-oxooctahydro-1H-indene-4-carboxyl-CoA + Acetyl-CoA (R13479, EC 2.3.1.16). Catalysed by acetyl-CoA acyltransferase: INR76_09245.
  9-Carboxy-6-methyl-3,7-dioxononanoyl-CoA => Acetyl-CoA + 7-Carboxy-4-methyl-5-oxoheptanoyl-CoA. 9-Carboxy-6-methyl-3,7-dioxononanoyl-CoA + CoA <=> 7-Carboxy-4-methyl-5-oxoheptanoyl-CoA + Acetyl-CoA (R13483, EC 2.3.1.16). Catalysed by acetyl-CoA acyltransferase: INR76_09245.
  3,24-Dioxocholest-4-en-26-oyl-CoA => Propanoyl-CoA + 3-Oxochol-4-en-24-oyl-CoA. 3,24-Dioxocholest-4-en-26-oyl-CoA + CoA <=> 3-Oxochol-4-en-24-oyl-CoA + Propanoyl-CoA (R13467, EC 2.3.1.16). Catalysed by acetyl-CoA acyltransferase: INR76_09245.
  3,22-Dioxochol-4-en-24-oyl-CoA => Acetyl-CoA + 3-Oxopregnene-20-carboxyl-CoA. 3,22-Dioxochol-4-en-24-oyl-CoA + CoA <=> 3-Oxopregnene-20-carboxyl-CoA + Acetyl-CoA (R13471, EC 2.3.1.16). Catalysed by acetyl-CoA acyltransferase: INR76_09245.
